Cysteine Metabolism in Streptomyces azureus ATCC 14921
Subsystem of EMBL GEMs Streptomyces azureus ATCC 14921, a genome-scale metabolic model of Streptomyces azureus ATCC 14921. It holds 10 reactions and 19 genes.
The model file names no subsystems; reactions are grouped by the subsystem or pathway that their identifiers have in BiGG, VMH, KEGG or MetaCyc, so a group may be only a fragment of its pathway.

1. Alanyl aminopeptidase (cys-gly) (AMPTASECG), EC 3.4.13.18
   Cys-Gly + H2O -> L-Cysteine + Glycine  (cytosol)
   Genes: WP_059413730.1 or WP_059415005.1 or WP_059420018.1

2. Cysteine Desulfhydrase (CYSDS), EC 4.4.1.8
   L-Cysteine + H2O -> Hydrogen sulfide + Ammonium + Pyruvate  (cytosol)
   Genes: WP_059417356.1 or WP_059417580.1

3. Cysteine synthase (CYSS), EC 2.5.1.65
   O-Acetyl-L-serine + Hydrogen sulfide -> Acetate + L-Cysteine + H+  (cytosol)
   Genes: WP_059415247.1 or WP_059417852.1 or WP_059418306.1 or WP_059421374.1 or WP_059421825.1

4. Cysteine desulfurase (CYSDSF)
   L-Cysteine -> L-Alanine + Sulfur  (cytosol)
   Genes: WP_059415005.1

5. Sulfate adenyltransferase (SADT2), EC 2.7.7.4
   ATP + GTP + H2O + Sulfate -> Adenosine 5'-phosphosulfate + GDP + Phosphate + Diphosphate  (cytosol)
   Genes: WP_059424791.1 or (WP_059416720.1 and WP_059416721.1)

6. Adenylyl-sulfate kinase (ADSK), EC 2.7.1.25
   Adenosine 5'-phosphosulfate + ATP -> ADP + H+ + 3'-Phosphoadenylyl sulfate  (cytosol)
   Genes: WP_063888900.1 or WP_078945241.1 or (WP_059416720.1 and WP_059416721.1)

7. Phosphoadenylyl-sulfate reductase (thioredoxin) (PAPSR), EC 1.8.4.8
   3'-Phosphoadenylyl sulfate + Reduced thioredoxin -> 2 H+ + Adenosine 3',5'-bisphosphate + Sulfite + Oxidized thioredoxin  (cytosol)
   Genes: WP_030847066.1 or WP_059414813.1 or WP_059416723.1

8. 3',5'-bisphosphate nucleotidase (BPNT), EC 3.1.3.7
   H2O + Adenosine 3',5'-bisphosphate -> AMP + Phosphate  (cytosol)

9. Sulfite reductase  NADPH2 (SULR), EC 1.8.1.2
   5 H+ + 3 NADPH + Sulfite -> 3 H2O + Hydrogen sulfide + 3 NADP+  (cytosol)

10. Serine O-acetyltransferase (SERAT), EC 2.3.1.30
   Acetyl-CoA + L-Serine <-> O-Acetyl-L-serine + CoA  (cytosol)
   Genes: WP_010039749.1

Genes: WP_063888900.1, WP_078945241.1, WP_059416720.1, WP_059416721.1, WP_059413730.1, WP_059415005.1, WP_059420018.1, WP_059417356.1, WP_059417580.1, WP_059415247.1, WP_059417852.1, WP_059418306.1, WP_059421374.1, WP_059421825.1, WP_030847066.1, WP_059414813.1, WP_059416723.1, WP_059424791.1, WP_010039749.1